Organism: Helianthus annuus
Source: MapMan bin assignment (PLAZA 5.0)

Genes assigned to this bin (2):
- HanXRQChr09g0262871
- HanXRQChr11g0324421

MapMan bin: External stimuli response > symbiont > symbiosis signalling pathway > receptor kinase (SymRK/DMI2)
Identifier: 26.10.1.3
Parent bin: External stimuli response > symbiont > symbiosis signalling pathway
